Coenzyme metabolism > tetrahydrofolate metabolism > tetrahydrofolate (THF) interconversions > bifunctional 5,10-methylene-THF dehydrogenase and 5,10-methenyl-THF cyclohydrolase
Cucumis sativus L., MapMan bin assignment (PLAZA 5.0)

Identifier: 7.5.7.2
Parent bin: Coenzyme metabolism > tetrahydrofolate metabolism > tetrahydrofolate (THF) interconversions

Genes assigned to this bin (3):
- CsaV3_3G009100
- CsaV3_4G013530
- CsaV3_4G000560
